Organism: Pseudolysobacter antarcticus AQ6-296, genome GCF_004168365.1 (Gammaproteobacteria); 15 of 15 orthologous groups of one pathway present.

- AccA, Acetyl-CoA carboxylase alpha subunit (COG0825; EC 6.4.1.2): ELE36_RS14615 (WP_129834537.1, 319 aa)
- AccB, Biotin carboxyl carrier protein (COG0511): ELE36_RS17785 (WP_129835678.1, 470 aa), ELE36_RS17900 (WP_129835721.1, 158 aa)
- AccC, Biotin carboxylase (COG0439; EC 6.3.4.14): ELE36_RS17905 (WP_129835723.1, 455 aa)
- AccD, Acetyl-CoA carboxylase beta subunit (COG0777; EC 6.4.1.2): ELE36_RS14010 (WP_129836892.1, 287 aa)
- FabD, Malonyl CoA-acyl carrier protein transacylase (COG0331; EC 2.3.1.39): ELE36_RS07560 (WP_129832487.1, 312 aa)
- FabH, 3-oxoacyl-[acyl-carrier-protein] synthase III (COG0332; EC 2.3.1.41;EC 2.3.1.180): ELE36_RS07555 (WP_129832486.1, 322 aa)
- FabG, 3-oxoacyl-[acyl-carrier-protein] reductase (COG1028; EC 1.1.1.100): ELE36_RS01650 (WP_129831439.1, 260 aa), ELE36_RS02875 (WP_129831660.1, 252 aa), ELE36_RS05285 (WP_129832088.1, 265 aa), ELE36_RS05520 (WP_129832130.1, 260 aa), ELE36_RS07465 (WP_129832470.1, 255 aa), ELE36_RS07565 (WP_129832488.1, 247 aa), ELE36_RS08055 (WP_129832577.1, 248 aa), ELE36_RS12490 (WP_129833782.1, 246 aa), ELE36_RS12500 (WP_129833786.1, 262 aa), ELE36_RS17325 (WP_165371726.1, 522 aa), ELE36_RS18440 (WP_129835902.1, 247 aa), ELE36_RS19000 (WP_207215821.1, 290 aa), ELE36_RS19150 (WP_129836166.1, 233 aa), ELE36_RS19915 (WP_129836412.1, 248 aa), ELE36_RS19985 (WP_129836435.1, 253 aa), ELE36_RS20080 (WP_129836469.1, 260 aa)
- FabA, 3-hydroxymyristoyl/3-hydroxydecanoyl-[acyl carrier protein] dehydratase (COG0764; EC 4.2.1.59): ELE36_RS14580 (WP_129834528.1, 159 aa), ELE36_RS19940 (WP_129836419.1, 113 aa)
- FabI, Enoyl-[acyl-carrier-protein] reductase (COG0623; EC 1.3.1.9): ELE36_RS07765 (WP_129832525.1, 261 aa)
- FabB, 3-oxoacyl-[acyl-carrier-protein] synthase (COG0304; EC 2.3.1.41): ELE36_RS05620 (WP_129832146.1, 403 aa), ELE36_RS07575 (WP_129832490.1, 412 aa), ELE36_RS09155 (WP_129832773.1, 414 aa), ELE36_RS19850 (WP_242512315.1, 397 aa)
- PaaJ, Acetyl-CoA acetyltransferase (COG0183; EC 2.3.1.9): ELE36_RS01295 (WP_129831380.1, 430 aa), ELE36_RS08950 (WP_129832740.1, 391 aa), ELE36_RS09865 (WP_129832901.1, 398 aa), ELE36_RS19595 (WP_129836314.1, 392 aa)
- FadB, 3-hydroxyacyl-CoA dehydrogenase (COG1250; EC 1.1.1.35): ELE36_RS09285 (WP_129832797.1, 680 aa), ELE36_RS09870 (WP_129832902.1, 790 aa), ELE36_RS19590 (WP_129836312.1, 694 aa)
- CaiD, Enoyl-CoA hydratase/carnithine racemase (COG1024; EC 4.2.1.17;EC 4.2.1.149): ELE36_RS07515 (WP_129832479.1, 263 aa), ELE36_RS09160 (WP_129832774.1, 290 aa), ELE36_RS09285 (WP_129832797.1, 680 aa), ELE36_RS09870 (WP_129832902.1, 790 aa), ELE36_RS11380 (WP_129833383.1, 252 aa), ELE36_RS11400 (WP_129833388.1, 260 aa), ELE36_RS19590 (WP_129836312.1, 694 aa)
- CaiA, Acyl-CoA dehydrogenase (COG1960; EC 1.3.99.-): ELE36_RS01700 (WP_129831448.1, 804 aa), ELE36_RS03430 (WP_129831761.1, 823 aa), ELE36_RS08955 (WP_129832741.1, 385 aa), ELE36_RS12340 (WP_129833730.1, 613 aa), ELE36_RS13625 (WP_129834183.1, 393 aa), ELE36_RS13660 (WP_129834195.1, 386 aa), ELE36_RS15270 (WP_129834772.1, 558 aa), ELE36_RS15390 (WP_129834819.1, 596 aa), ELE36_RS19585 (WP_129836310.1, 410 aa), ELE36_RS19605 (WP_129836318.1, 387 aa), ELE36_RS19610 (WP_129836320.1, 373 aa)
- AcpP, Acyl carrier protein (COG0236): ELE36_RS05615 (WP_129832145.1, 88 aa), ELE36_RS07570 (WP_129832489.1, 79 aa), ELE36_RS09150 (WP_129832772.1, 87 aa), ELE36_RS19950 (WP_129836423.1, 89 aa)

Pathway or system: Fatty acids biosynthesis.
